Citrate cycle (TCA cycle) - Nocardiopsis akebiae
KEGG pathway nake00020
Organism: Nocardiopsis akebiae (Prokaryotes > Bacteria > Actinomycetota > Nocardiopsis)
Genes are placed on KEGG's reference pathway by orthology. The organism may not use every step.
Class: Metabolism > Carbohydrate metabolism

[Citrate cycle (TCA cycle, Krebs cycle) (module M00009, complete in this genome)]
Step 1: Acetyl-CoA + Oxaloacetate <=> Citrate. Citrate + CoA <=> Acetyl-CoA + H2O + Oxaloacetate (R00351, EC 2.3.3.1). Catalysed by citrate synthase: KGD83_02960.
Step 2: Citrate <=> Isocitrate. Citrate <=> cis-Aconitate + H2O (R01325, EC 4.2.1.3). Catalysed by aconitate hydratase: KGD83_27090, acnA (KGD83_11270). Then: Isocitrate <=> cis-Aconitate + H2O (R01900, EC 4.2.1.3). Catalysed by aconitate hydratase: KGD83_27090, acnA. Alternatively: Citrate <=> Isocitrate (R01324, EC 4.2.1.3). Catalysed by aconitate hydratase: KGD83_27090, acnA.
Step 3: Isocitrate => 2-Oxoglutarate. Isocitrate + NADP+ <=> Oxalosuccinate + NADPH + H+ (R01899, EC 1.1.1.42). Catalysed by isocitrate dehydrogenase: KGD83_05430. Then: Oxalosuccinate <=> 2-Oxoglutarate + CO2 (R00268, EC 1.1.1.42). Catalysed by isocitrate dehydrogenase: KGD83_05430. Alternatively: Isocitrate + NADP+ <=> 2-Oxoglutarate + CO2 + NADPH + H+ (R00267, EC 1.1.1.42). Catalysed by isocitrate dehydrogenase: KGD83_05430.
Step 4: 2-Oxoglutarate + Enzyme N6-(lipoyl)lysine => [Dihydrolipoyllysine-residue succinyltransferase] S-succinyldihydrolipoyllysine. 2-Oxoglutarate + Thiamin diphosphate <=> 3-Carboxy-1-hydroxypropyl-ThPP + CO2 (R00621, EC 1.2.4.2). Catalysed by multifunctional 2-oxoglutarate metabolism enzyme: KGD83_06805. Then: 3-Carboxy-1-hydroxypropyl-ThPP + Enzyme N6-(lipoyl)lysine <=> [Dihydrolipoyllysine-residue succinyltransferase] S-succinyldihydrolipoyllysine + Thiamin diphosphate (R03316, EC 1.2.4.2). Catalysed by multifunctional 2-oxoglutarate metabolism enzyme: KGD83_06805. Alternatively: 2-Oxoglutarate + Enzyme N6-(lipoyl)lysine <=> [Dihydrolipoyllysine-residue succinyltransferase] S-succinyldihydrolipoyllysine + CO2 (R01700, EC 1.2.4.2). Catalysed by multifunctional 2-oxoglutarate metabolism enzyme: KGD83_06805.
Step 5: [Dihydrolipoyllysine-residue succinyltransferase] S-succinyldihydrolipoyllysine <=> Succinyl-CoA + Enzyme N6-(dihydrolipoyl)lysine. Succinyl-CoA + Enzyme N6-(dihydrolipoyl)lysine <=> CoA + [Dihydrolipoyllysine-residue succinyltransferase] S-succinyldihydrolipoyllysine (R02570, EC 2.3.1.61). Catalysed by multifunctional 2-oxoglutarate metabolism enzyme: KGD83_06805.
Step 6: Enzyme N6-(dihydrolipoyl)lysine <=> Enzyme N6-(lipoyl)lysine. Enzyme N6-(dihydrolipoyl)lysine + NAD+ <=> Enzyme N6-(lipoyl)lysine + NADH + H+ (R07618, EC 1.8.1.4). Catalysed by dihydrolipoyl dehydrogenase: lpdA (KGD83_20885), lpdA (KGD83_28200).
  Alternative to steps 4-5: 2-Oxoglutarate <=> Succinyl-CoA. 2 Reduced ferredoxin + Succinyl-CoA + CO2 + 2 H+ <=> 2 Oxidized ferredoxin + 2-Oxoglutarate + CoA (R01197, EC 1.2.7.11, 1.2.7.3). Catalysed by 2-oxoglutarate/2-oxoacid ferredoxin oxidoreductase subunit alpha: KGD83_26310; 2-oxoglutarate/2-oxoacid ferredoxin oxidoreductase subunit beta: KGD83_26315.
Step 7: Succinyl-CoA <=> Succinate. ATP + Succinate + CoA <=> ADP + Orthophosphate + Succinyl-CoA (R00405, EC 6.2.1.5). Catalysed by succinyl-CoA synthetase alpha subunit: sucD (KGD83_25505), sucD (KGD83_04655); succinyl-CoA synthetase beta subunit: sucC (KGD83_25510), sucC (KGD83_04650).
Step 8: Succinate <=> Fumarate. Quinone + Succinate <=> Hydroquinone + Fumarate (R02164, EC 1.3.5.1). Catalysed by succinate dehydrogenase flavoprotein subunit: KGD83_05570, KGD83_05590; succinate dehydrogenase iron-sulfur subunit: KGD83_05565, KGD83_05595; succinate dehydrogenase cytochrome b subunit: KGD83_05585.
Step 9: Fumarate <=> (S)-Malate. (S)-Malate <=> Fumarate + H2O (R01082, EC 4.2.1.2). Catalysed by fumarate hydratase, class II: KGD83_25270.
Step 10: (S)-Malate <=> Oxaloacetate. (S)-Malate + NAD+ <=> Oxaloacetate + NADH + H+ (R00342, EC 1.1.1.37). Catalysed by malate dehydrogenase: KGD83_21870.

[Pyruvate oxidation, pyruvate => acetyl-CoA (module M00307, complete in this genome)]
Step 1: Pyruvate + Thiamin diphosphate => 2-(alpha-Hydroxyethyl)thiamine diphosphate. Pyruvate + Thiamin diphosphate <=> 2-(alpha-Hydroxyethyl)thiamine diphosphate + CO2 (R00014, EC 1.2.4.1). Catalysed by pyruvate dehydrogenase E1 component subunit alpha: pdhA (KGD83_01130); pyruvate dehydrogenase E1 component subunit beta: KGD83_01125.
Step 2: 2-(alpha-Hydroxyethyl)thiamine diphosphate + Enzyme N6-(lipoyl)lysine <=> [Dihydrolipoyllysine-residue acetyltransferase] S-acetyldihydrolipoyllysine + Thiamin diphosphate (R03270, EC 1.2.4.1). Catalysed by pyruvate dehydrogenase E1 component subunit alpha: pdhA; pyruvate dehydrogenase E1 component subunit beta: KGD83_01125.
Step 3: [Dihydrolipoyllysine-residue acetyltransferase] S-acetyldihydrolipoyllysine <=> Acetyl-CoA + Enzyme N6-(dihydrolipoyl)lysine. Acetyl-CoA + Enzyme N6-(dihydrolipoyl)lysine <=> CoA + [Dihydrolipoyllysine-residue acetyltransferase] S-acetyldihydrolipoyllysine (R02569, EC 2.3.1.12). Catalysed by pyruvate dehydrogenase E2 component (dihydrolipoyllysine-residue acetyltransferase): sucB (KGD83_20890), KGD83_01120.
  Alternative to steps 1-3: Pyruvate => Acetyl-CoA. Pyruvate + CoA + NAD+ <=> Acetyl-CoA + CO2 + NADH + H+ (R00209, EC 1.2.1.104). Catalysed by pyruvate dehydrogenase E1 component subunit alpha: pdhA; pyruvate dehydrogenase E1 component subunit beta: KGD83_01125; dihydrolipoyl dehydrogenase: lpdA; pyruvate dehydrogenase E2 component (dihydrolipoyllysine-residue acetyltransferase): sucB, KGD83_01120. Alternatively: 2 Reduced ferredoxin + Acetyl-CoA + CO2 + 2 H+ <=> 2 Oxidized ferredoxin + Pyruvate + CoA (R01196, EC 1.2.7.11). Catalysed by 2-oxoglutarate/2-oxoacid ferredoxin oxidoreductase subunit alpha: KGD83_26310; 2-oxoglutarate/2-oxoacid ferredoxin oxidoreductase subunit beta: KGD83_26315.
Step 4: Enzyme N6-(dihydrolipoyl)lysine <=> Enzyme N6-(lipoyl)lysine. Reaction R07618 (lpdA), as in step 6 of module M00009.

[Further reactions]
  Oxaloacetate => Phosphoenolpyruvate. GTP + Oxaloacetate <=> GDP + Phosphoenolpyruvate + CO2 (R00431, EC 4.1.1.32). Catalysed by phosphoenolpyruvate carboxykinase (GTP): KGD83_04530.
  Oxaloacetate => Phosphoenolpyruvate. ITP + Oxaloacetate <=> IDP + Phosphoenolpyruvate + CO2 (R00726, EC 4.1.1.32). Catalysed by phosphoenolpyruvate carboxykinase (GTP): KGD83_04530.
  Pyruvate => Oxaloacetate. ATP + Pyruvate + HCO3- <=> ADP + Orthophosphate + Oxaloacetate (R00344, EC 6.4.1.1). Catalysed by pyruvate carboxylase: KGD83_19785.

[Modules complete in this genome]
  Citrate cycle, first carbon oxidation, oxaloacetate => 2-oxoglutarate (M00010)
  Citrate cycle, second carbon oxidation, 2-oxoglutarate => oxaloacetate (M00011)
  Gluconeogenesis, oxaloacetate => fructose-6P (M00003)
  Citrate cycle (TCA cycle, Krebs cycle) (M00009)
  Pyruvate oxidation, pyruvate => acetyl-CoA (M00307)
